Propanoate Metabolism (PW466890)

Organism: Grimontia hollisae CIP 101886
Category: Metabolic
Propagated by homology from PW000940

Summary
Starting from L-threonine, this compound is deaminated through a threonine deaminase resulting in a hydrogen ion, a water molecule and a (2z)-2-aminobut-2-enoate. The latter compound then isomerizes to a 2-iminobutanoate, This compound then reacts spontaneously with hydrogen ion and a water molecule resulting in a ammonium and a 2-Ketobutyric acid. The latter compound interacts with CoA through a pyruvate formate-lyase / 2-ketobutyrate formate-lyase resulting in a formic acid and a propionyl-CoA. Propionyl-CoA can then be processed either into a 2-methylcitric acid or into a propanoyl phosphate. Propionyl-CoA interacts with oxalacetic acid and a water molecule through a 2-methylcitrate synthase resulting in a hydrogen ion, a CoA and a 2-Methylcitric acid.The latter compound is dehydrated through a 2-methylcitrate dehydratase resulting in a water molecule and cis-2-methylaconitate. The latter compound is then dehydrated by a bifunctional aconitate hydratase 2 and 2-methylisocitrate dehydratase resulting in a water molecule and methylisocitric acid. The latter compound is then processed by 2-methylisocitrate lyase resulting in a release of succinic acid and pyruvic acid. Succinic acid can then interact with a propionyl-CoA through a propionyl-CoA:succinate CoA transferase resulting in a propionic acid and a succinyl CoA. Succinyl-CoA is then isomerized through a methylmalonyl-CoA mutase resulting in a methylmalonyl-CoA. This compound is then decarboxylated through a methylmalonyl-CoA decarboxylase resulting in a release of Carbon dioxide and Propionyl-CoA. Propionyl-CoA interacts with a phosphate through a phosphate acetyltransferase / phosphate propionyltransferase resulting in a CoA and a propanoyl phosphate. Propionyl-CoA can react with a phosphate through a phosphate acetyltransferase / phosphate propionyltransferase resulting in a CoA and a propanoyl phosphate. The latter compound is then dephosphorylated through a ADP driven acetate kinase/propionate kinase protein complex resulting in an ATP and Propionic acid. Propionic acid can be processed by a reaction with CoA through a ATP-driven propionyl-CoA synthetase resulting in a pyrophosphate, an AMP and a propionyl-CoA.

Proteins
Serine transporter; Sodium/proline symporter; Citrate synthase; 3-isopropylmalate dehydratase large subunit; 2-methylisocitrate lyase; Pyruvate dehydrogenase E1 component subunit beta; Acetate kinase; 2-octaprenyl-3-methyl-6-methoxy-1,4-benzoquinol hydroxylase; Autonomous glycyl radical cofactor; Cysteine synthase; Pyruvate dehydrogenase; Propionate--CoA ligase; Acetyl-coenzyme A synthetase

Genes in the diagram
VHA_001229, VHA_002294, VHA_001317, VHA_002266, leuC, prpB, VHA_000130, menB, VHA_002641, ackA, VHA_001698, grcA, VHA_003424

Compounds and other labels in the diagram
 (2Z)-2-aminobut-2-enoate; 2-iminobutanoate; 2-Ketobutyric acid; 2-Methylcitric acid; 4Fe-4S; Adenosine diphosphate; Adenosine monophosphate; Adenosine triphosphate; Adenosylcobalamin; Ammonium; Carbon dioxide; cis-2-Methylaconitate; Coenzyme A; Formic acid; Hydrogen Ion; L-Threonine; Magnesium; Methylisocitric acid; Methylmalonyl-CoA; Oxalacetic acid; Phosphate; propanoyl phosphate; Propionic acid; Propionyl-CoA; Pyrophosphate; Pyruvic acid; Succinic acid; Succinyl-CoA; Unsaturated fatty acid; Water

Reactions among these elements
1.  (2Z)-2-aminobut-2-enoate => 2-iminobutanoate
2. 2-iminobutanoate + Water + Hydrogen Ion => Ammonium + 2-Ketobutyric acid
3. Adenosine diphosphate + propanoyl phosphate => Adenosine triphosphate + Propionic acid; enzyme: acetate kinase
4. Methylisocitric acid => Succinic acid + Pyruvic acid; enzyme: 2-methylisocitrate lyase